MapMan bin: Cytoskeleton organisation > nuclear dynamics > nuclear shape determination > lamin-like protein (CRWN)
Species: Eucalyptus grandis
Database: MapMan bin assignment (PLAZA 5.0)
Identifier: 20.4.3.1
Parent bin: Cytoskeleton organisation > nuclear dynamics > nuclear shape determination

Genes assigned to this bin (4):
Eucgr.A00773 LOC104418412 LOC104422081 LOC104453830
